Organism: Streptomyces nodosus. Proteins placed by automatic annotation (unreviewed entries).

Sub-pathway: 5-phospho-alpha-D-ribose 1-diphosphate from D-ribose 5-phosphate (route I)
Step 1 of 1: ribose-phosphate diphosphokinase (EC 2.7.6.1). Genes: prs (SNOD_14265, A0A0B5DCU6)
  D-ribose 5-phosphate + ATP = 5-phospho-alpha-D-ribose 1-diphosphate + AMP + H(+) [RHEA:15609]

Pathway: 5-phospho-alpha-D-ribose 1-diphosphate biosynthesis (metabolic intermediate biosynthesis) in Streptomyces nodosus.
